Pathway: Aminoacyl-tRNA biosynthesis - Acinetobacter dispersus
KEGG pathway ads00970
Organism: Acinetobacter dispersus (Prokaryotes > Bacteria > other Gammaproteobacteria > Acinetobacter)
Derived from the reference map by orthology, which does not show that the pathway is active here.
Only part of this genome's gene assignments is listed here.
Class: Genetic Information Processing > Translation

[Reactions]
* L-Tyrosine => L-Tyrosyl-tRNA(Tyr). ATP + L-Tyrosine + tRNA(Tyr) <=> AMP + Diphosphate + L-Tyrosyl-tRNA(Tyr) (R02918, EC 6.1.1.1). Catalysed by tyrosyl-tRNA synthetase: FPL17_14445.
* L-Alanine => L-Alanyl-tRNA. ATP + L-Alanine + tRNA(Ala) <=> AMP + Diphosphate + L-Alanyl-tRNA (R03038, EC 6.1.1.7). Catalysed by alanyl-tRNA synthetase: alaS (FPL17_07860).
* L-Arginine => L-Arginyl-tRNA(Arg). ATP + L-Arginine + tRNA(Arg) <=> AMP + Diphosphate + L-Arginyl-tRNA(Arg) (R03646, EC 6.1.1.19). Catalysed by arginyl-tRNA synthetase: FPL17_13540.
* L-Asparaginyl-tRNA(Asn) => L-Aspartyl-tRNA(Asn). L-Asparaginyl-tRNA(Asn) + L-Glutamate + Orthophosphate + ADP <=> L-Aspartyl-tRNA(Asn) + L-Glutamine + ATP + H2O (R04212, EC 6.3.5.6). Catalysed by aspartyl-tRNA(Asn)/glutamyl-tRNA(Gln) amidotransferase subunit A: gatA (FPL17_18320); aspartyl-tRNA(Asn)/glutamyl-tRNA(Gln) amidotransferase subunit B: gatB (FPL17_18315); aspartyl-tRNA(Asn)/glutamyl-tRNA(Gln) amidotransferase subunit C: gatC (FPL17_18325).
* L-Cysteine => L-Cysteinyl-tRNA(Cys). ATP + L-Cysteine + tRNA(Cys) <=> AMP + Diphosphate + L-Cysteinyl-tRNA(Cys) (R03650, EC 6.1.1.16). Catalysed by cysteinyl-tRNA synthetase: FPL17_01485.
* L-Glutamine => Glutaminyl-tRNA. ATP + L-Glutamine + tRNA(Gln) <=> AMP + Diphosphate + Glutaminyl-tRNA (R03652, EC 6.1.1.18). Catalysed by glutaminyl-tRNA synthetase: FPL17_07635.
* Glutaminyl-tRNA => L-Glutamyl-tRNA(Gln). Glutaminyl-tRNA + L-Glutamate + Orthophosphate + ADP <=> L-Glutamyl-tRNA(Gln) + L-Glutamine + ATP + H2O (R03905, EC 6.3.5.7). Catalysed by aspartyl-tRNA(Asn)/glutamyl-tRNA(Gln) amidotransferase subunit A: gatA; aspartyl-tRNA(Asn)/glutamyl-tRNA(Gln) amidotransferase subunit B: gatB; aspartyl-tRNA(Asn)/glutamyl-tRNA(Gln) amidotransferase subunit C: gatC.
* Glycine => Glycyl-tRNA(Gly). ATP + Glycine + tRNA(Gly) <=> AMP + Diphosphate + Glycyl-tRNA(Gly) (R03654, EC 6.1.1.14). Catalysed by glycyl-tRNA synthetase alpha chain: glyQ (FPL17_16240); glycyl-tRNA synthetase beta chain: FPL17_16235.
* L-Histidine => L-Histidyl-tRNA(His). ATP + L-Histidine + tRNA(His) <=> AMP + Diphosphate + L-Histidyl-tRNA(His) (R03655, EC 6.1.1.21). Catalysed by histidyl-tRNA synthetase: hisS (FPL17_17255).
* L-Isoleucine => L-Isoleucyl-tRNA(Ile). ATP + L-Isoleucine + tRNA(Ile) <=> AMP + Diphosphate + L-Isoleucyl-tRNA(Ile) (R03656, EC 6.1.1.5). Catalysed by isoleucyl-tRNA synthetase: ileS (FPL17_14125).
* L-Leucine => L-Leucyl-tRNA. ATP + L-Leucine + tRNA(Leu) <=> AMP + Diphosphate + L-Leucyl-tRNA (R03657, EC 6.1.1.4). Catalysed by leucyl-tRNA synthetase: FPL17_11525.
* L-Lysine => L-Lysyl-tRNA. ATP + L-Lysine + tRNA(Lys) <=> AMP + Diphosphate + L-Lysyl-tRNA (R03658, EC 6.1.1.6). Catalysed by lysyl-tRNA synthetase, class II: lysS (FPL17_01350).
* L-Methionine => L-Methionyl-tRNA. ATP + L-Methionine + tRNA(Met) <=> AMP + Diphosphate + L-Methionyl-tRNA (R03659, EC 6.1.1.10). Catalysed by methionyl-tRNA synthetase: metG (FPL17_10490).
* L-Methionyl-tRNA + 10-Formyltetrahydrofolate <=> Tetrahydrofolate + N-Formylmethionyl-tRNA (R03940, EC 2.1.2.9). Catalysed by methionyl-tRNA formyltransferase: FPL17_14525.
* L-Phenylalanine => L-Phenylalanyl-tRNA(Phe). ATP + L-Phenylalanine + tRNA(Phe) <=> AMP + Diphosphate + L-Phenylalanyl-tRNA(Phe) (R03660, EC 6.1.1.20). Catalysed by phenylalanyl-tRNA synthetase alpha chain: pheS (FPL17_11130); phenylalanyl-tRNA synthetase beta chain: pheT (FPL17_11125).
* L-Proline => L-Prolyl-tRNA(Pro). ATP + L-Proline + tRNA(Pro) <=> AMP + Diphosphate + L-Prolyl-tRNA(Pro) (R03661, EC 6.1.1.15). Catalysed by prolyl-tRNA synthetase: FPL17_18110.
* L-Serine => L-Seryl-tRNA(Ser). ATP + L-Serine + tRNA(Ser) <=> AMP + Diphosphate + L-Seryl-tRNA(Ser) (R03662, EC 6.1.1.11). Catalysed by seryl-tRNA synthetase: serS (FPL17_18715).
* L-Threonine => L-Threonyl-tRNA(Thr). ATP + L-Threonine + tRNA(Thr) <=> AMP + Diphosphate + L-Threonyl-tRNA(Thr) (R03663, EC 6.1.1.3). Catalysed by threonyl-tRNA synthetase: thrS (FPL17_11200).
* L-Tryptophan => L-Tryptophanyl-tRNA(Trp). ATP + L-Tryptophan + tRNA(Trp) <=> AMP + Diphosphate + L-Tryptophanyl-tRNA(Trp) (R03664, EC 6.1.1.2). Catalysed by tryptophanyl-tRNA synthetase: trpS (FPL17_18880).
* L-Valine => L-Valyl-tRNA(Val). ATP + L-Valine + tRNA(Val) <=> AMP + Diphosphate + L-Valyl-tRNA(Val) (R03665, EC 6.1.1.9). Catalysed by valyl-tRNA synthetase: FPL17_18615.
* L-Aspartate => L-Aspartyl-tRNA(Asp). tRNA(Asp) + L-Aspartate + ATP <=> L-Aspartyl-tRNA(Asp) + Diphosphate + AMP (R05577, EC 6.1.1.12). Catalysed by aspartyl-tRNA synthetase: aspS (FPL17_17665).
* L-Glutamate => L-Glutamyl-tRNA(Glu). tRNA(Glu) + L-Glutamate + ATP <=> L-Glutamyl-tRNA(Glu) + Diphosphate + AMP (R05578, EC 6.1.1.17). Catalysed by glutamyl-tRNA synthetase: FPL17_15810.
* L-Serine => L-Seryl-tRNA(Sec). ATP + L-Serine + tRNA(Sec) <=> AMP + Diphosphate + L-Seryl-tRNA(Sec) (R08218, EC 6.1.1.11). Catalysed by seryl-tRNA synthetase: serS.

[Other genes on the map]
* FPL17_11005: tRNA-Ala [K14218]
* FPL17_11740: tRNA-Ala [K14218]
* FPL17_13320: tRNA-Ala [K14218]
* FPL17_14165: tRNA-Ala [K14218]
* FPL17_14460: tRNA-Ala [K14218]
* FPL17_15805: tRNA-Ala [K14218]
* FPL17_17035: tRNA-Ala [K14218]
* FPL17_03355: tRNA-Arg [K14219]
* FPL17_10810: tRNA-Arg [K14219]
* FPL17_16705: tRNA-Arg [K14219]
* FPL17_16710: tRNA-Arg [K14219]
* FPL17_16730: tRNA-Arg [K14219]
* FPL17_18455: tRNA-Arg [K14219]
* FPL17_01215: tRNA-Asn [K14220]
* FPL17_01225: tRNA-Asn [K14220]
* FPL17_08060: tRNA-Asn [K14220]
* FPL17_08065: tRNA-Asn [K14220]
* FPL17_18180: tRNA-Asp [K14221]
* FPL17_18185: tRNA-Asp [K14221]
* FPL17_18195: tRNA-Asp [K14221]
* FPL17_00375: tRNA-Cys [K14222]
* FPL17_10050: tRNA-Gln [K14223]
* FPL17_10055: tRNA-Gln [K14223]
* FPL17_10060: tRNA-Gln [K14223]
* FPL17_10065: tRNA-Gln [K14223]
* FPL17_01090: tRNA-Glu [K14224]
* FPL17_15785: tRNA-Glu [K14224]
* FPL17_15790: tRNA-Glu [K14224]
* FPL17_15800: tRNA-Glu [K14224]
* FPL17_01480: tRNA-Gly [K14225]
* FPL17_12835: tRNA-Gly [K14225]
* FPL17_13655: tRNA-Gly [K14225]
* FPL17_13660: tRNA-Gly [K14225]
* FPL17_10805: tRNA-His [K14226]
* FPL17_11010: tRNA-Ile [K14227]
* FPL17_11745: tRNA-Ile [K14227]
* FPL17_13325: tRNA-Ile [K14227]
* FPL17_14170: tRNA-Ile [K14227]
* FPL17_14455: tRNA-Ile [K14227]
* FPL17_17030: tRNA-Ile [K14227]
* FPL17_00360: tRNA-Leu [K14228]
* FPL17_00370: tRNA-Leu [K14228]
* FPL17_01825: tRNA-Leu [K14228]
* FPL17_01835: tRNA-Leu [K14228]
* FPL17_12565: tRNA-Leu [K14228]
* FPL17_17315: tRNA-Leu [K14228]
* FPL17_12200: tRNA-Lys [K14229]
* FPL17_12205: tRNA-Lys [K14229]
* FPL17_06555: tRNA-Met [K14230]
* FPL17_06910: tRNA-Met [K14230]
* FPL17_06995: tRNA-Met [K14230]
* FPL17_09970: tRNA-Met [K14230]
* FPL17_09975: tRNA-Met [K14230]
* FPL17_12555: tRNA-Met [K14230]
* FPL17_12560: tRNA-Met [K14230]
* FPL17_15635: tRNA-Phe [K14231]
* FPL17_15640: tRNA-Phe [K14231]
* FPL17_10800: tRNA-Pro [K14232]
* FPL17_10815: tRNA-Pro [K14232]
* FPL17_00190: tRNA-Ser [K14233]
* FPL17_02115: tRNA-Ser [K14233]
* FPL17_15510: tRNA-Ser [K14233]
* FPL17_16700: tRNA-Ser [K14233]
* FPL17_12830: tRNA-Thr [K14234]
* FPL17_12845: tRNA-Thr [K14234]
* FPL17_15375: tRNA-Thr [K14234]
* FPL17_01830: tRNA-Trp [K14235]
* FPL17_01840: tRNA-Trp [K14235]
* FPL17_12820: tRNA-Trp [K14235]
* FPL17_12840: tRNA-Tyr [K14236]
* FPL17_02050: tRNA-Val [K14237]
* FPL17_18175: tRNA-Val [K14237]
* FPL17_18190: tRNA-Val [K14237]
* FPL17_18200: tRNA-Val [K14237]
